A KEGG organism pathway
Organism: Diaphorina citri (Asian citrus psyllid) (Eukaryotes > Animals > Insects > other Insecta)
Projected from a reference pathway through KEGG orthologs, so not all of it need apply to this organism.

Reaction sequence 1:
(1) alpha-D-Glucose => alpha-D-Glucose 6-phosphate. ATP + alpha-D-Glucose <=> ADP + alpha-D-Glucose 6-phosphate (R01786, EC 2.7.1.1). Catalysed by hexokinase: 103509493, 103513647, 103515280.
(2) alpha-D-Glucose 6-phosphate <=> D-Fructose 6-phosphate (R13199, EC 5.3.1.9). Catalysed by glucose-6-phosphate isomerase: Pgi (103514039).
(3) D-Fructose 6-phosphate => D-Fructose 1,6-bisphosphate. ATP + D-Fructose 6-phosphate <=> ADP + D-Fructose 1,6-bisphosphate (R00756, EC 2.7.1.11). Catalysed by 6-phosphofructokinase 1: 103516513.
(4) D-Fructose 1,6-bisphosphate <=> Glycerone phosphate + D-Glyceraldehyde 3-phosphate (R01068, EC 4.1.2.13). Catalysed by fructose-bisphosphate aldolase, class I: Ald1 (103510324), 103518161, 103518844.
(5) Glycerone phosphate <=> D-Glyceraldehyde 3-phosphate. D-Glyceraldehyde 3-phosphate <=> Glycerone phosphate (R01015, EC 5.3.1.1). Catalysed by triosephosphate isomerase (TIM): Tpi (103511512).
(6) D-Glyceraldehyde 3-phosphate <=> 3-Phospho-D-glyceroyl phosphate. D-Glyceraldehyde 3-phosphate + Orthophosphate + NAD+ <=> 3-Phospho-D-glyceroyl phosphate + NADH + H+ (R01061, EC 1.2.1.12). Catalysed by glyceraldehyde 3-phosphate dehydrogenase (phosphorylating): 103509971, 103516640.
(7) 3-Phospho-D-glyceroyl phosphate <=> 3-Phospho-D-glycerate. ATP + 3-Phospho-D-glycerate <=> ADP + 3-Phospho-D-glyceroyl phosphate (R01512, EC 2.7.2.3). Catalysed by phosphoglycerate kinase: Pgk (103510946).
(8) 3-Phospho-D-glycerate <=> 2-Phospho-D-glycerate. 2-Phospho-D-glycerate <=> 3-Phospho-D-glycerate (R01518, EC 5.4.2.11). Catalysed by 2,3-bisphosphoglycerate-dependent phosphoglycerate mutase: 103523907, 103524649.
(9) 2-Phospho-D-glycerate <=> Phosphoenolpyruvate. 2-Phospho-D-glycerate <=> Phosphoenolpyruvate + H2O (R00658, EC 4.2.1.11). Catalysed by enolase 1/2/3: Eno (103518187), 103523284.
(10) Phosphoenolpyruvate => Pyruvate. ATP + Pyruvate <=> ADP + Phosphoenolpyruvate (R00200, EC 2.7.1.40). Catalysed by pyruvate kinase: 103512225, 103517401, 103517402.

Reaction sequence 2:
(1) Oxaloacetate => Phosphoenolpyruvate. GTP + Oxaloacetate <=> GDP + Phosphoenolpyruvate + CO2 (R00431, EC 4.1.1.32). Catalysed by phosphoenolpyruvate carboxykinase (GTP): 103509504, 103518761, 103518763. Alternatively: ITP + Oxaloacetate <=> IDP + Phosphoenolpyruvate + CO2 (R00726, EC 4.1.1.32). Catalysed by phosphoenolpyruvate carboxykinase (GTP): 103509504, 103518761, 103518763.
(2) Phosphoenolpyruvate <=> 2-Phospho-D-glycerate. Reaction R00658 (Eno, 103523284), as in step 9 of reaction sequence 1.
(3) 2-Phospho-D-glycerate <=> 3-Phospho-D-glycerate. Reaction R01518 (103523907, 103524649), as in step 8 of reaction sequence 1.
(4) 3-Phospho-D-glycerate <=> 3-Phospho-D-glyceroyl phosphate. Reaction R01512 (Pgk), as in step 7 of reaction sequence 1.
(5) 3-Phospho-D-glyceroyl phosphate <=> D-Glyceraldehyde 3-phosphate. Reaction R01061 (103509971, 103516640), as in step 6 of reaction sequence 1.
(6) D-Glyceraldehyde 3-phosphate <=> Glycerone phosphate. Reaction R01015 (Tpi), as in step 5 of reaction sequence 1.
(7) Glycerone phosphate + D-Glyceraldehyde 3-phosphate <=> D-Fructose 1,6-bisphosphate. Reaction R01068 (Ald1, 103518161, 103518844), as in step 4 of reaction sequence 1.
(8) D-Fructose 1,6-bisphosphate => D-Fructose 6-phosphate. D-Fructose 1,6-bisphosphate + H2O <=> D-Fructose 6-phosphate + Orthophosphate (R00762, EC 3.1.3.11). Catalysed by fructose-1,6-bisphosphatase I: 103514004.

Reaction sequence 3:
(1) Pyruvate + Thiamin diphosphate => 2-(alpha-Hydroxyethyl)thiamine diphosphate. Pyruvate + Thiamin diphosphate <=> 2-(alpha-Hydroxyethyl)thiamine diphosphate + CO2 (R00014, EC 1.2.4.1). Catalysed by pyruvate dehydrogenase E1 component subunit alpha: 103511856, 103522423, 103522435; pyruvate dehydrogenase E1 component subunit beta: 103507242.
(2) 2-(alpha-Hydroxyethyl)thiamine diphosphate + Enzyme N6-(lipoyl)lysine <=> [Dihydrolipoyllysine-residue acetyltransferase] S-acetyldihydrolipoyllysine + Thiamin diphosphate (R03270, EC 1.2.4.1). Catalysed by pyruvate dehydrogenase E1 component subunit alpha: 103511856, 103522423, 103522435; pyruvate dehydrogenase E1 component subunit beta: 103507242.
(3) [Dihydrolipoyllysine-residue acetyltransferase] S-acetyldihydrolipoyllysine <=> Acetyl-CoA + Enzyme N6-(dihydrolipoyl)lysine. Acetyl-CoA + Enzyme N6-(dihydrolipoyl)lysine <=> CoA + [Dihydrolipoyllysine-residue acetyltransferase] S-acetyldihydrolipoyllysine (R02569, EC 2.3.1.12). Catalysed by pyruvate dehydrogenase E2 component (dihydrolipoyllysine-residue acetyltransferase): 103512808, 108251815.
Alternative to steps 1-3: Pyruvate => Acetyl-CoA. Pyruvate + CoA + NAD+ <=> Acetyl-CoA + CO2 + NADH + H+ (R00209, EC 1.2.1.104). Catalysed by pyruvate dehydrogenase E1 component subunit alpha: 103511856, 103522423, 103522435; pyruvate dehydrogenase E1 component subunit beta: 103507242; dihydrolipoyl dehydrogenase: 103519443, 103525038; pyruvate dehydrogenase E2 component (dihydrolipoyllysine-residue acetyltransferase): 103512808, 108251815.
(4) Enzyme N6-(dihydrolipoyl)lysine <=> Enzyme N6-(lipoyl)lysine. Enzyme N6-(dihydrolipoyl)lysine + NAD+ <=> Enzyme N6-(lipoyl)lysine + NADH + H+ (R07618, EC 1.8.1.4). Catalysed by dihydrolipoyl dehydrogenase: 103519443, 103525038.

Further reactions:
alpha-D-Glucose <=> beta-D-Glucose (R01602, EC 5.1.3.3). Catalysed by aldose 1-epimerase: 103506599, 103506600, 103515412.
beta-D-Glucose => beta-D-Glucose 6-phosphate. ATP + beta-D-Glucose <=> ADP + beta-D-Glucose 6-phosphate (R01600, EC 2.7.1.1). Catalysed by hexokinase: 103509493, 103513647, 103515280.
alpha-D-Glucose 6-phosphate <=> beta-D-Glucose 6-phosphate (R02739, EC 5.1.3.15, 5.3.1.9). Catalysed by glucose-6-phosphate 1-epimerase: 103515205; glucose-6-phosphate isomerase: Pgi.
alpha-D-Glucose 6-phosphate <=> beta-D-Fructose 6-phosphate (R02740, EC 5.3.1.9). Catalysed by glucose-6-phosphate isomerase: Pgi.
2,3-Bisphospho-D-glycerate => 2-Phospho-D-glycerate. 2,3-Bisphospho-D-glycerate + H2O <=> 2-Phospho-D-glycerate + Orthophosphate (R09532, EC 3.1.3.80). Catalysed by multiple inositol-polyphosphate phosphatase / 2,3-bisphosphoglycerate 3-phosphatase: Mipp1 (103513143), 103517490.
Acetaldehyde <=> Acetate. Acetaldehyde + NAD+ + H2O <=> Acetate + NADH + H+ (R00710, EC 1.2.1.3). Catalysed by aldehyde dehydrogenase (NAD+): Aldh (103513271), 103514281; aldehyde dehydrogenase family 7 member A1: Aldh7A1 (103507305).
Acetaldehyde <=> Acetate. Acetaldehyde + NADP+ + H2O <=> Acetate + NADPH + H+ (R00711, EC 1.2.1.5). Catalysed by aldehyde dehydrogenase (NAD(P)+): Aldh-III (103519868).
(S)-Lactate <=> Pyruvate. (S)-Lactate + NAD+ <=> Pyruvate + NADH + H+ (R00703, EC 1.1.1.27). Catalysed by L-lactate dehydrogenase: 103507712, 103507882.
Ethanol <=> Acetaldehyde. Ethanol + NADP+ <=> Acetaldehyde + NADPH + H+ (R00746, EC 1.1.1.2). Catalysed by alcohol dehydrogenase (NADP+): 103513597.
Ethanol <=> Acetaldehyde. Ethanol + NAD+ <=> Acetaldehyde + NADH + H+ (R00754, EC 1.1.1.1). Catalysed by S-(hydroxymethyl)glutathione dehydrogenase / alcohol dehydrogenase: Fdh (103513050).
D-Glucose 1-phosphate <=> alpha-D-Glucose 6-phosphate (R00959, EC 5.4.2.2). Catalysed by phosphoglucomutase: 103520945, 103521979; phosphoglucomutase / phosphopentomutase: 103518473.

Name of this pathway: Glycolysis / Gluconeogenesis - Diaphorina citri (Asian citrus psyllid)
KEGG pathway dci00010
Class: Metabolism > Carbohydrate metabolism

Modules complete in this genome:
Glycolysis, core module involving three-carbon compounds (M00002)
Gluconeogenesis, oxaloacetate => fructose-6P (M00003)
Glycolysis (Embden-Meyerhof pathway), glucose => pyruvate (M00001)
Pyruvate oxidation, pyruvate => acetyl-CoA (M00307)
